Organism: Marininema mesophilum. Proteins placed by automatic annotation (unreviewed entries).

Sub-pathway: malonyl-CoA from acetyl-CoA
Step 1 of 1: biotin carboxylase (EC 6.3.4.14). Genes: SAMN05444487_10460 (A0A1H2UCJ2)
  N(6)-biotinyl-L-lysyl-[protein] + hydrogencarbonate + ATP = N(6)-carboxybiotinyl-L-lysyl-[protein] + ADP + phosphate + H(+) [RHEA:13501]
Step 1 of 1: acetyl-CoA carboxytransferase (EC 2.1.3.15). Genes: accA (SAMN05444487_10860, A0A1H2XUZ9), accD (SAMN05444487_10861, A0A1H2XV35)
  N(6)-carboxybiotinyl-L-lysyl-[protein] + acetyl-CoA = N(6)-biotinyl-L-lysyl-[protein] + malonyl-CoA [RHEA:54728]

Pathway: malonyl-CoA biosynthesis (lipid metabolism) in Marininema mesophilum.
